Organism: Manihot esculenta. Proteins placed by automatic annotation (unreviewed entries).

Sub-pathway: (S)-dihydroorotate from bicarbonate
Step 1 of 3: carbamoyl-phosphate synthase (ammonia) (EC 6.3.4.16). Genes: MANES_04G025400v8 (A0A2C9W0B8)
  hydrogencarbonate + NH4(+) + 2 ATP = carbamoyl phosphate + 2 ADP + phosphate + 2 H(+) [RHEA:18029]
Step 2 of 3: aspartate carbamoyltransferase (EC 2.1.3.2). Genes: MANES_15G067500v8 (A0A2C9UEQ5)
  carbamoyl phosphate + L-aspartate = N-carbamoyl-L-aspartate + phosphate + H(+) [RHEA:20013]

Sub-pathway: orotate from (S)-dihydroorotate (quinone route)
Step 1 of 1: dihydroorotate dehydrogenase (quinone) (EC 1.3.5.2). Genes: MANES_15G107800v8 (A0A2C9UF14)
  (S)-dihydroorotate + a quinone = orotate + a quinol [RHEA:30187]

Sub-pathway: UMP from orotate
Step 2 of 2: orotidine-5'-phosphate decarboxylase (EC 4.1.1.23); orotate phosphoribosyltransferase (EC 2.4.2.10). Genes: MANES_11G004200v8 (A0A2C9UX46)
  orotidine 5'-phosphate + H(+) = UMP + CO2 [RHEA:11596]
  orotidine 5'-phosphate + diphosphate = orotate + 5-phospho-alpha-D-ribose 1-diphosphate [RHEA:10380]

Pathway: UMP biosynthesis via de novo pathway (pyrimidine metabolism) in Manihot esculenta.
